KBase model GCF_000092185.1: Glycine, serine and threonine metabolism
Organism: Thermosphaera aggregans DSM 11486
12 reactions and 12 genes.
The model file names no subsystems; reactions are grouped by the subsystem or pathway that their identifiers have in BiGG, VMH, KEGG or MetaCyc, so a group may be only a fragment of its pathway.

1. Sarcosine:oxygen oxidoreductase (demethylating) (rxn00433_c0), EC 1.5.3.1
   H2O + O2 + Sarcosine ⇌ H2O2 + Glycine + Formaldehyde  (cytosol)
   Genes: TAGG_RS03070 and TAGG_RS03085

2. 5,10-Methylenetetrahydrofolate:glycine hydroxymethyltransferase (rxn00692_c0), EC 2.1.2.1
   H2O + Glycine + 5-10-Methylenetetrahydrofolate ⇌ L-Serine + Tetrahydrofolate  (cytosol)
   Genes: glyA

3. S-aminomethyldihydrolipoylprotein:(6S)-tetrahydrofolate aminomethyltransferase (ammonia-forming) (rxn06600_c0), EC 2.1.2.10
   Tetrahydrofolate + S-Aminomethyldihydrolipoylprotein → NH3 + 5-10-Methylenetetrahydrofolate + Dihydrolipolprotein  (cytosol)
   Genes: gcvH and gcvT

4. dihydrolipoylprotein:NAD+ oxidoreductase (rxn06493_c0), EC 1.8.1.4
   NAD + Dihydrolipolprotein ⇌ NADH + H+ + Lipoylprotein  (cytosol)
   Genes: gcvH or (gcvPB and gcvH and gcvPA)

5. glycine:lipoylprotein oxidoreductase (decarboxylating and acceptor-aminomethylating) (rxn06377_c0), EC 1.4.4.2
   Glycine + H+ + Lipoylprotein → CO2 + S-Aminomethyldihydrolipoylprotein  (cytosol)
   Genes: gcvPB or gcvPA

6. Acetyl-CoA:glycine C-acetyltransferase (rxn00274_c0), EC 2.3.1.29
   Acetyl-CoA + Glycine ⇌ CoA + L-2-Amino-acetoacetate  (cytosol)
   Genes: TAGG_RS05475

7. O-phospho-L-homoserine phosphate-lyase (adding water;L-threonine-forming) (rxn01069_c0), EC 4.2.3.1, 4.2.99.2
   H2O + O-Phospho-L-homoserine → Phosphate + L-Threonine  (cytosol)
   Genes: TAGG_RS06420 and TAGG_RS02775

8. L-threonine ammonia-lyase (2-oxobutanoate-forming) (rxn00737_c0), EC 4.3.1.19
   L-Threonine → NH3 + 2-Oxobutyrate  (cytosol)

9. 3-Phospho-D-glycerate:NAD+ 2-oxidoreductase (rxn01101_c0), EC 1.1.1.95
   NAD + 3-Phosphoglycerate ⇌ NADH + H+ + 3-Phosphonooxypyruvate  (cytosol)
   Genes: TAGG_RS05750 and TAGG_RS03935

10. ATP:L-aspartate 4-phosphotransferase (rxn00337_c0), EC 2.7.2.4
   ATP + L-Aspartate → ADP + 4-Phospho-L-aspartate  (cytosol)

11. L-Aspartate-4-semialdehyde:NADP+ oxidoreductase (phosphorylating) (rxn01643_c0), EC 1.2.1.11
   NADPH + H+ + 4-Phospho-L-aspartate → NADP + Phosphate + L-Aspartate4-semialdehyde  (cytosol)

12. S-Adenosyl-L-methionine:glycine N-methyltransferase (rxn00270_c0), EC 2.1.1.156, 2.1.1.162, 2.1.1.20
   S-Adenosyl-homocysteine + H+ + Sarcosine → S-Adenosyl-L-methionine + Glycine  (cytosol)

Genes: gcvH, gcvPB, gcvPA, glyA, TAGG_RS03070, TAGG_RS03085, TAGG_RS06420, TAGG_RS02775, TAGG_RS05750, TAGG_RS03935, gcvT, TAGG_RS05475